Riboflavin biosynthesis in Zymobacter palmae

Class: Cofactor biosynthesis. Proteins placed by automatic annotation (unreviewed entries).

Sub-pathway: 2-hydroxy-3-oxobutyl phosphate from D-ribulose 5-phosphate
Step 1 of 1: 3,4-dihydroxy-2-butanone-4-phosphate synthase (EC 4.1.99.12). Genes: ZBT109_1326 (A0A348HEN4), ribB (ZBT109_2220, A0A348HH51)
  D-ribulose 5-phosphate = (2S)-2-hydroxy-3-oxobutyl phosphate + formate + H(+) [RHEA:18457]

Sub-pathway: 5-amino-6-(D-ribitylamino)uracil from GTP
Step 1 of 4: GTP cyclohydrolase II (EC 3.5.4.25). Genes: ribA (ZBT109_2527, A0A348HI05)
  GTP + 4 H2O = 2,5-diamino-6-hydroxy-4-(5-phosphoribosylamino)-pyrimidine + formate + 2 phosphate + 3 H(+) [RHEA:23704]
Step 2 of 4: diaminohydroxyphosphoribosylaminopyrimidine deaminase (EC 3.5.4.26); 5-amino-6-(5-phosphoribosylamino)uracil reductase (EC 1.1.1.193). Genes: ZBT109_2221 (A0A348HH52)
  2,5-diamino-6-hydroxy-4-(5-phosphoribosylamino)-pyrimidine + H2O + H(+) = 5-amino-6-(5-phospho-D-ribosylamino)uracil + NH4(+) [RHEA:21868]
  5-amino-6-(5-phospho-D-ribitylamino)uracil + NADP(+) = 5-amino-6-(5-phospho-D-ribosylamino)uracil + NADPH + H(+) [RHEA:17845]

Sub-pathway: riboflavin from 2-hydroxy-3-oxobutyl phosphate and 5-amino-6-(D-ribitylamino)uracil
Step 1 of 2: 6,7-dimethyl-8-ribityllumazine synthase (EC 2.5.1.78). Genes: ribH (ZBT109_2218, A0A348HH49)
  (2S)-2-hydroxy-3-oxobutyl phosphate + 5-amino-6-(D-ribitylamino)uracil = 6,7-dimethyl-8-(1-D-ribityl)lumazine + phosphate + 2 H2O + H(+) [RHEA:26152]
